Tryptophan metabolism - Vespa crabro (European hornet)
KEGG pathway vcrb00380
Organism: Vespa crabro (European hornet) (Eukaryotes > Animals > Insects > Hymenoptera)
The steps and any description are KEGG's general ones. This genome's genes are matched to them by orthology.
Class: Metabolism > Amino acid metabolism

Melatonin biosynthesis, animals, tryptophan => serotonin => melatonin (module M00037, partly present):
Step 1: L-Tryptophan => 5-Hydroxy-L-tryptophan. Tetrahydrobiopterin + L-Tryptophan + Oxygen <=> 5-Hydroxy-L-tryptophan + Dihydrobiopterin + H2O (R01814, EC 1.14.16.4). Catalysed by tryptophan 5-monooxygenase: Trhn (124430590).
Step 2: 5-Hydroxy-L-tryptophan => Serotonin. 5-Hydroxy-L-tryptophan <=> Serotonin + CO2 (R02701, EC 4.1.1.28). Catalysed by aromatic-L-amino-acid/L-tryptophan decarboxylase: 124423514, Ddc (124428878).
Step 3: Serotonin => N-Acetylserotonin. Reaction R02911. No gene is listed for this step.
Step 4: N-Acetylserotonin => Melatonin. Reaction R03130. No gene is listed for this step.

Further reactions:
  L-Tryptophan => L-Formylkynurenine. L-Tryptophan + Oxygen <=> L-Formylkynurenine (R00678, EC 1.13.11.11). Catalysed by tryptophan 2,3-dioxygenase: vermilion (124423934).
  L-Formylkynurenine => L-Kynurenine. L-Formylkynurenine + H2O <=> Formate + L-Kynurenine (R01959, EC 3.5.1.9). Catalysed by arylformamidase: KFase (124423519).
  L-Kynurenine => 3-Hydroxy-L-kynurenine. L-Kynurenine + Oxygen + NADPH + H+ <=> 3-Hydroxy-L-kynurenine + NADP+ + H2O (R01960, EC 1.14.13.9). Catalysed by kynurenine 3-monooxygenase: cn (124430363).
  L-Tryptophan => Tryptamine. L-Tryptophan <=> Tryptamine + CO2 (R00685, EC 4.1.1.105, 4.1.1.28). Catalysed by aromatic-L-amino-acid/L-tryptophan decarboxylase: 124423514, Ddc.
  3-Hydroxyanthranilate => Cinnavalininate. 2 3-Hydroxyanthranilate + 4 Oxygen <=> Cinnavalininate + 2 Superoxide + 2 Hydrogen peroxide + 2 H+ (R02670, EC 1.11.1.6). Catalysed by catalase: Cat (124424435).
  Indole-3-acetaldehyde => Indole-3-acetate. Indole-3-acetaldehyde + NAD+ + H2O <=> Indole-3-acetate + NADH + H+ (R02678, EC 1.2.1.3). Catalysed by aldehyde dehydrogenase (NAD+): 124424733, Aldh (124429971); aldehyde dehydrogenase family 7 member A1: Aldh7A1 (124426691).
  Formylanthranilate => Anthranilate. Formylanthranilate + H2O <=> Formate + Anthranilate (R00988, EC 3.5.1.9). Catalysed by arylformamidase: KFase.
  L-Kynurenine => 4-(2-Aminophenyl)-2,4-dioxobutanoate. L-Kynurenine + 2-Oxoglutarate <=> 4-(2-Aminophenyl)-2,4-dioxobutanoate + L-Glutamate (R01956, EC 2.6.1.7). Catalysed by kynurenine---oxoglutarate transaminase / cysteine-S-conjugate beta-lyase / glutamine---phenylpyruvate transaminase: Kyat (124426888); kynurenine/2-aminoadipate aminotransferase: 124427592, 124427708.
  3-Hydroxy-L-kynurenine => 4-(2-Amino-3-hydroxyphenyl)-2,4-dioxobutanoate. 3-Hydroxy-L-kynurenine + 2-Oxoglutarate <=> 4-(2-Amino-3-hydroxyphenyl)-2,4-dioxobutanoate + L-Glutamate (R04171, EC 2.6.1.7). Catalysed by kynurenine---oxoglutarate transaminase / cysteine-S-conjugate beta-lyase / glutamine---phenylpyruvate transaminase: Kyat; kynurenine/2-aminoadipate aminotransferase: 124427592, 124427708.
  2-Oxoadipate => Glutaryl-CoA. 2-Oxoadipate + CoA + NAD+ <=> Glutaryl-CoA + CO2 + NADH + H+ (R01933, EC 1.2.1.-). Catalysed by dihydrolipoyl dehydrogenase: 124428512; 2-oxoglutarate dehydrogenase E2 component (dihydrolipoamide succinyltransferase): 124428966; 2-oxoadipate dehydrogenase E1 component: 124428810.
  Glutaryl-CoA => Crotonoyl-CoA. Glutaryl-CoA + Electron-transferring flavoprotein <=> Crotonoyl-CoA + Reduced electron-transferring flavoprotein + CO2 (R02488, EC 1.3.8.6). Catalysed by glutaryl-CoA dehydrogenase: 124430340.
  Crotonoyl-CoA => (S)-3-Hydroxybutanoyl-CoA. (S)-3-Hydroxybutanoyl-CoA <=> Crotonoyl-CoA + H2O (R03026, EC 4.2.1.17). Catalysed by enoyl-CoA hydratase: Echs1 (124427861); enoyl-CoA hydratase / long-chain 3-hydroxyacyl-CoA dehydrogenase: Mtpalpha (124422770).
  Acetoacetyl-CoA => Acetyl-CoA. 2 Acetyl-CoA <=> CoA + Acetoacetyl-CoA (R00238, EC 2.3.1.9). Catalysed by acetyl-CoA C-acetyltransferase: Acat1 (124431496), Acat2 (124432997).
  5-Hydroxy-N-formylkynurenine => 5-Hydroxykynurenine. 5-Hydroxy-N-formylkynurenine + H2O <=> 5-Hydroxykynurenine + Formate (R04911, EC 3.5.1.9). Catalysed by arylformamidase: KFase.
  5-Hydroxykynurenine => 5-Hydroxykynurenamine. 5-Hydroxykynurenamine + CO2 <=> 5-Hydroxykynurenine (R04909, EC 4.1.1.28). Catalysed by aromatic-L-amino-acid/L-tryptophan decarboxylase: 124423514, Ddc.
  5-Hydroxyindoleacetaldehyde => 5-Hydroxyindoleacetate. 5-Hydroxyindoleacetaldehyde + NAD+ + H2O <=> 5-Hydroxyindoleacetate + H+ + NADH (R04903, EC 1.2.1.3). Catalysed by aldehyde dehydrogenase (NAD+): 124424733, Aldh; aldehyde dehydrogenase family 7 member A1: Aldh7A1.
